Gut microbiome atlas model msp_1076: Exchange and demand reactions
Organism: unclassified Bilophila (metagenomic species pangenome msp_1076)
114 reactions.

Boundary reactions, boundary, both ways: Cl-; Cu2+; Mg; Ca2+; H2O; H2; Fe2+; fe3; L-Alanine; L-Arginine; L-Asparagine; L-Aspartate; L-Cysteine; L-Glutamate; L-Glutamine; L-Histidine; L-Isoleucine; L-Leucine; L-Lysine; L-Methionine; L-Phenylalanine; L-Threonine; L-Tryptophan; L-Tyrosine; L-Valine; Glycine; L-Proline; Mn2+; Co2+; Folate; H+; Zn2+; L-Serine.
Boundary reactions, boundary, enters the system: Sulfate; Phosphate; D-Glucose; Adenosine; AMP; Deoxycytidine; D-Ribose; Heme; HYXN; Inosine; L-Arabinose; Maltose; Niacin; Pyridoxal; Riboflavin; Uracil; Uridine; Nitrate; PAN; Starch.
Boundary reactions, boundary, leaves the system: NH3; Biomass; D-Lactate; Ethanol; Formate; L-Lactate; CO2; Acetate; Succinate; H2S; Acetaldehyde; Choline; Acetoacetate; Formaldehyde; Fumarate; Isovaleric acid.
Boundary reactions, boundary, closed by default: Nitrite; O2; BIOT; Cytidine; Cytosine; D-Alanine; Deoxyguanosine; Deoxyinosine; Deoxyuridine; D-Serine; Glycerol; GSH; Guanine; Homocysteine; L-Inositol; Ornithine; PPi; XAN; 5'-Deoxyadenosine; Cys-Gly; Glycolaldehyde; Methanol; N-Acetyl-D-glucosamine; PM; Putrescine; Spermidine; Taurine; Thiamin; Adenine; 4-Hydroxybenzoate; D-Glutamate; N-Acetyl-D-mannosamine; Siroheme; Menaquinone 7; 2-Demethylmenaquinone 8; Menaquinone 8; Ubiquinone-8; ABEE; Neu5Ac; Nicotinamide ribonucleotide; Cholesterol; Arabinan; Amylose; H2O2; Sulfite.